Arginine and proline metabolism in Sandaracinus amylolyticus DSM 53668
Subsystem of EMBL GEMs Sandaracinus amylolyticus DSM 53668, a genome-scale metabolic model of Sandaracinus amylolyticus DSM 53668. It holds 38 reactions and 33 genes.
The model file names no subsystems; reactions are grouped by the subsystem or pathway that their identifiers have in BiGG, VMH, KEGG or MetaCyc, so a group may be only a fragment of its pathway.

reaction | equation | compartment | EC | gene rule | PMID
Acetylornithine deacetylase | N2-Acetyl-L-ornithine + H2O => Acetate + Ornithine | cytosol | 3.5.1.16 | WP_053232460.1 or WP_053234638.1 | -
Ornithine carbamoyltransferase | Carbamoyl phosphate + Ornithine <=> L-Citrulline + H+ + Phosphate | cytosol | 2.1.3.3 | WP_053239018.1 | -
Argininosuccinate synthase | L-Aspartate + ATP + L-Citrulline => AMP + N(omega)-(L-Arginino)succinate + H+ + Diphosphate | cytosol | 6.3.4.5 | WP_053232242.1 | -
Argininosuccinate lyase | N(omega)-(L-Arginino)succinate <=> L-Arginine + Fumarate | cytosol | 4.3.2.1 | WP_053232242.1 or WP_053233491.1 | -
Arginine decarboxylase | L-Arginine + H+ => Agmatine + CO2 | cytosol | 4.1.1.19 | WP_083458459.1 | -
Agmatinase | Agmatine + H2O => Putrescine + Urea | cytosol | 3.5.3.11 | - | -
Putrescine Transaminase | 2-Oxoglutarate + Putrescine => 4-Aminobutanal + L-Glutamate | cytosol | 2.6.1.82 | - | -
Aminobutyraldehyde dehydrogenase | 4-Aminobutanal + H2O + Nicotinamide adenine dinucleotide => 4-Aminobutanoate + 2 H+ + Nicotinamide adenine dinucleotide - reduced | cytosol | 1.2.1.3 | WP_053232641.1 or WP_083458515.1 | -
4-aminobutyrate transaminase | 4-Aminobutanoate + 2-Oxoglutarate => L-Glutamate + Succinic semialdehyde | cytosol | 2.6.1.19 | WP_053230815.1 or WP_053234595.1 or WP_053236311.1 | -
N-acetylglutamate synthase | Acetyl-CoA + L-Glutamate => N-Acetyl-L-glutamate + Coenzyme A + H+ | cytosol | 2.3.1.1 | WP_083457317.1 | -
Acetylglutamate kinase | N-Acetyl-L-glutamate + ATP => N-Acetyl-L-glutamyl 5-phosphate + ADP | cytosol | 2.7.2.8 | WP_053236314.1 | -
N-acetyl-g-glutamyl-phosphate reductase | N-Acetyl-L-glutamate 5-semialdehyde + Nicotinamide adenine dinucleotide phosphate + Phosphate <=> N-Acetyl-L-glutamyl 5-phosphate + H+ + Nicotinamide adenine dinucleotide phosphate - reduced | cytosol | 1.2.1.38 | WP_053233176.1 | -
Acetylornithine transaminase | N2-Acetyl-L-ornithine + 2-Oxoglutarate <=> N-Acetyl-L-glutamate 5-semialdehyde + L-Glutamate | cytosol | 2.6.1.11 | WP_053236311.1 | -
N-acetylornithine deacetylase | N-Acetyl-L-glutamate 5-semialdehyde + H2O => Acetate + L-Glutamate 5-semialdehyde | cytosol | - | WP_053234638.1 | -
L-glutamate 5-semialdehyde dehydratase (spontaneous) | L-Glutamate 5-semialdehyde => 1-Pyrroline-5-carboxylate + H+ + H2O | cytosol | - | none (spontaneous) | -
1-pyrroline-5-carboxylate dehydrogenase | 1-Pyrroline-5-carboxylate + 2 H2O + Nicotinamide adenine dinucleotide => L-Glutamate + H+ + Nicotinamide adenine dinucleotide - reduced | cytosol | 1.5.1.12 | WP_053232519.1 | -
Glutamate 5-kinase | ATP + L-Glutamate => ADP + L-Glutamate 5-phosphate | cytosol | 2.7.2.11 | WP_053233963.1 | -
Glutamate-5-semialdehyde dehydrogenase | L-Glutamate 5-phosphate + H+ + Nicotinamide adenine dinucleotide phosphate - reduced => L-Glutamate 5-semialdehyde + Nicotinamide adenine dinucleotide phosphate + Phosphate | cytosol | 1.2.1.41 | WP_053233813.1 | -
2-keto-4-methylthiobutyrate transamination | L-Glutamate + 2-keto-4-methylthiobutyrate => 2-Oxoglutarate + L-Methionine | cytosol | 2.6.1.5, 2.6.1.57 | WP_053233642.1 | -
Ornithine transaminase | 2-Oxoglutarate + Ornithine => L-Glutamate + L-Glutamate 5-semialdehyde | cytosol | 2.6.1.13 | WP_053236311.1 | -
Succinylornithine transaminase | 2-Oxoglutarate + N2-Succinyl-L-ornithine => L-Glutamate + N2-Succinyl-L-glutamate 5-semialdehyde | cytosol | 2.6.1.81 | WP_053233822.1 or WP_053236311.1 | -
Succinylglutamic semialdehyde dehydrogenase | H2O + Nicotinamide adenine dinucleotide + N2-Succinyl-L-glutamate 5-semialdehyde => 2 H+ + Nicotinamide adenine dinucleotide - reduced + N2-Succinyl-L-glutamate | cytosol | 1.2.1.71 | WP_053236489.1 | -
Succinylglutamate desuccinylase | H2O + N2-Succinyl-L-glutamate => L-Glutamate + Succinate | cytosol | 3.5.1.96 | - | -
Pyrroline-5-carboxylate reductase | 1-Pyrroline-5-carboxylate + 2 H+ + Nicotinamide adenine dinucleotide phosphate - reduced => Nicotinamide adenine dinucleotide phosphate + L-Proline | cytosol | 1.5.1.2 | WP_053232443.1 | -
Pyrroline-5-carboxylate reductase(nadh) | 1-Pyrroline-5-carboxylate + 2 H+ + Nicotinamide adenine dinucleotide - reduced => Nicotinamide adenine dinucleotide + L-Proline | cytosol | 1.5.99.8 | WP_053232443.1 | -
Gamma-hydroxybutyrate dehydrogenase (NADH) | H+ + Nicotinamide adenine dinucleotide - reduced + Succinic semialdehyde <=> Gamma-hydroxybutyrate + Nicotinamide adenine dinucleotide | cytosol | 1.1.1.61 | - | -
Succinate-semialdehyde dehydrogenase (NAD) | H2O + Nicotinamide adenine dinucleotide + Succinic semialdehyde => 2 H+ + Nicotinamide adenine dinucleotide - reduced + Succinate | cytosol | 1.2.1.24 | WP_053232326.1 or WP_083458231.1 | -
Succinate-semialdehyde dehydrogenase (NADP) | H2O + Nicotinamide adenine dinucleotide phosphate + Succinic semialdehyde => 2 H+ + Nicotinamide adenine dinucleotide phosphate - reduced + Succinate | cytosol | 1.2.1.79 | WP_053233167.1 or WP_083458231.1 | -
Spermidine synthase | S-Adenosylmethioninamine + Putrescine => 5-Methylthioadenosine + H+ + Spermidine | cytosol | 2.5.1.16 | WP_053231523.1 or WP_053234118.1 | -
5  methylthioadenosine phosphorylase | 5-Methylthioadenosine + Phosphate => Adenine + 5-Methylthio-5-deoxy-D-ribose 1-phosphate | cytosol | 2.4.2.28 | WP_053232861.1 | -
5-methylthioribose-1-phosphate isomerase | 5-Methylthio-5-deoxy-D-ribose 1-phosphate <=> 5-Methylthio-5-deoxy-D-ribulose 1-phosphate | cytosol | 5.3.1.23 | WP_053239005.1 | -
5-Methylthio-5-deoxy-D-ribulose 1-phosphate dehydratase | 5-Methylthio-5-deoxy-D-ribulose 1-phosphate => H2O + 2,3-diketo-5-methylthio-1-phosphopentane | cytosol | 4.2.1.109 | WP_053235163.1 | -
2 3 diketo 5 methylthio 1 phosphopentane degradation reaction | 3 H2O + 2,3-diketo-5-methylthio-1-phosphopentane => Formate + 6 H+ + Phosphate + 2-keto-4-methylthiobutyrate | cytosol | - | - | -
Arginine succinyltransferase | L-Arginine + Succinyl-CoA => Coenzyme A + H+ + N2-Succinyl-L-arginine | cytosol | 2.3.1.109 | WP_083458229.1 | -
Succinylarginine dihydrolase | 2 H+ + 2 H2O + N2-Succinyl-L-arginine => CO2 + 2 Ammonium + N2-Succinyl-L-ornithine | cytosol | 3.5.3.23 | WP_053233822.1 or WP_053236311.1 | -
Ornithine cyclodeaminase | Ornithine => Ammonium + L-Proline | cytosol | 4.3.1.12 | WP_053231708.1 | -
Adenosylmethionine decarboxylase | S-Adenosyl-L-methionine + H+ => S-Adenosylmethioninamine + CO2 | cytosol | 4.1.1.50 | - | -
Carbamoyl-phosphate synthase (glutamine-hydrolysing) | 2 ATP + L-Glutamine + H2O + Bicarbonate => 2 ADP + Carbamoyl phosphate + L-Glutamate + 2 H+ + Phosphate | cytosol | 6.3.5.5 | WP_053233495.1 or WP_053234355.1 or (WP_053233495.1 and WP_053234355.1) | -